Organism: Pseudomonas abyssi. Proteins placed by automatic annotation (unreviewed entries).

Sub-pathway: sulfite from sulfate
Step 1 of 3: sulfate adenylyltransferase (EC 2.7.7.4). Genes: cysN (CNQ84_01490, A0A2A3MMP2), cysD (CNQ84_01500, A0A2A3MMR9)
  sulfate + ATP + H(+) = adenosine 5'-phosphosulfate + diphosphate [RHEA:18133]

Not placed at a step:
Other members. Genes: cysN (ASB58_12060, A0ACD6B4R5), cysD (ASB58_12070, A0ACD6B4S3)

Pathway: hydrogen sulfide biosynthesis (sulfur metabolism) in Pseudomonas abyssi.
